Fatty acid biosynthesis in Schizosaccharomyces cryophilus OY26

Class: Lipid metabolism. Proteins placed by automatic annotation (unreviewed entries).

Member: very-long-chain (3R)-3-hydroxyacyl-CoA dehydratase (EC 4.2.1.134). Genes: SPOG_04846 (S9W136)
  a very-long-chain (3R)-3-hydroxyacyl-CoA = a very-long-chain (2E)-enoyl-CoA + H2O [RHEA:45812]
Member: very-long-chain 3-oxoacyl-CoA reductase (EC 1.1.1.330). Genes: SPOG_00236 (S9VVV5)
  a very-long-chain (3R)-3-hydroxyacyl-CoA + NADP(+) = a very-long-chain 3-oxoacyl-CoA + NADPH + H(+) [RHEA:48680]
